IMP biosynthesis via salvage pathway in Desulfovibrio legallii

Class: Purine metabolism. Proteins placed by automatic annotation (unreviewed entries).

Sub-pathway: IMP from hypoxanthine
Step 1 of 1: hypoxanthine phosphoribosyltransferase (EC 2.4.2.8). Genes: SAMN05192586_11022 (A0A1G7MXP2)
  IMP + diphosphate = hypoxanthine + 5-phospho-alpha-D-ribose 1-diphosphate [RHEA:17973]
  GMP + diphosphate = guanine + 5-phospho-alpha-D-ribose 1-diphosphate [RHEA:25424]
Step 1 of 1: hypoxanthine phosphoribosyltransferase (EC 2.4.2.8). Genes: hpt (EB812_06170, A0A6H3F9K5)
  GMP + diphosphate = guanine + 5-phospho-alpha-D-ribose 1-diphosphate [RHEA:25424]
  IMP + diphosphate = hypoxanthine + 5-phospho-alpha-D-ribose 1-diphosphate [RHEA:17973]
